A KEGG organism pathway
Organism: Salicibibacter kimchii (Prokaryotes > Bacteria > Bacilli > Salicibibacter)
The steps and any description are KEGG's general ones. This genome's genes are matched to them by orthology.
Only part of this genome's gene assignments is listed here.

Reaction sequence 1 (genes listed for only part of it)
1. L-Tryptophan => L-Formylkynurenine. L-Tryptophan + Oxygen <=> L-Formylkynurenine (R00678, EC 1.13.11.11). Catalysed by tryptophan 2,3-dioxygenase: kynA (DT065_12245).
2. L-Formylkynurenine => L-Kynurenine. L-Formylkynurenine + H2O <=> Formate + L-Kynurenine (R01959, EC 3.5.1.9). Catalysed by arylformamidase: DT065_05565, kynB (DT065_12240).
3. L-Kynurenine => 3-Hydroxy-L-kynurenine. Reaction R01960.
4. 3-Hydroxy-L-kynurenine => 3-Hydroxyanthranilate. 3-Hydroxy-L-kynurenine + H2O <=> 3-Hydroxyanthranilate + L-Alanine (R02668, EC 3.7.1.3). Catalysed by kynureninase: kynU (DT065_12235).
5. 3-Hydroxyanthranilate => 2-Amino-3-carboxymuconate semialdehyde. 3-Hydroxyanthranilate + Oxygen <=> 2-Amino-3-carboxymuconate semialdehyde (R02665, EC 1.13.11.6). Catalysed by 3-hydroxyanthranilate 3,4-dioxygenase: DT065_13760.
6. 2-Amino-3-carboxymuconate semialdehyde => 2-Aminomuconate semialdehyde. 2-Amino-3-carboxymuconate semialdehyde <=> 2-Aminomuconate semialdehyde + CO2 (R04323, EC 4.1.1.45). Catalysed by aminocarboxymuconate-semialdehyde decarboxylase: DT065_13765, DT065_15160.
7. 2-Aminomuconate semialdehyde => 2-Aminomuconate. 2-Aminomuconate semialdehyde + NAD+ + H2O <=> 2-Aminomuconate + H+ + NADH (R03889, EC 1.2.1.32). Catalysed by aminomuconate-semialdehyde/2-hydroxymuconate-6-semialdehyde dehydrogenase: DT065_12705, DT065_13775, DT065_15100, DT065_15220.

Further reactions
Anthranilate => 3-Hydroxyanthranilate. Anthranilate + FADH2 + Oxygen <=> 3-Hydroxyanthranilate + FAD + H2O (R09517, EC 1.14.14.8). Catalysed by anthranilate 3-monooxygenase (FAD) / 4-hydroxyphenylacetate 3-monooxygenase: DT065_13750.
3-Hydroxyanthranilate => Cinnavalininate. 2 3-Hydroxyanthranilate + 4 Oxygen <=> Cinnavalininate + 2 Superoxide + 2 Hydrogen peroxide + 2 H+ (R02670, EC 1.11.1.6). Catalysed by catalase: DT065_02545, DT065_05605, DT065_05675, DT065_08750.
Indole-3-acetaldehyde => Indole-3-acetate. Indole-3-acetaldehyde + NAD+ + H2O <=> Indole-3-acetate + NADH + H+ (R02678, EC 1.2.1.3). Catalysed by aldehyde dehydrogenase (NAD+): DT065_06055, DT065_14125, DT065_14460.
(Indol-3-yl)acetamide => Indole-3-acetate. (Indol-3-yl)acetamide + H2O <=> Indole-3-acetate + Ammonia (R03096, EC 3.5.1.4). Catalysed by amidase: DT065_13445, DT065_15280.
3-Indoleacetonitrile => Indole-3-acetate. 3-Indoleacetonitrile + 2 H2O <=> Indole-3-acetate + Ammonia (R03093, EC 3.5.5.1). Catalysed by nitrilase: DT065_12215.
L-Formylkynurenine => Formylanthranilate. L-Formylkynurenine + H2O <=> Formylanthranilate + L-Alanine (R03936, EC 3.7.1.3). Catalysed by kynureninase: kynU.
Formylanthranilate => Anthranilate. Formylanthranilate + H2O <=> Formate + Anthranilate (R00988, EC 3.5.1.9). Catalysed by arylformamidase: DT065_05565, kynB.
L-Kynurenine => Anthranilate. L-Kynurenine + H2O <=> Anthranilate + L-Alanine (R00987, EC 3.7.1.3). Catalysed by kynureninase: kynU.
2-Oxoadipate => Glutaryl-CoA. 2-Oxoadipate + CoA + NAD+ <=> Glutaryl-CoA + CO2 + NADH + H+ (R01933, EC 1.2.1.-). Catalysed by dihydrolipoyl dehydrogenase: lpdA (DT065_01450), lpdA (DT065_05455), DT065_14140; 2-oxoglutarate dehydrogenase E2 component (dihydrolipoamide succinyltransferase): DT065_02250.
Acetoacetyl-CoA => Acetyl-CoA. 2 Acetyl-CoA <=> CoA + Acetoacetyl-CoA (R00238, EC 2.3.1.9). Catalysed by acetyl-CoA C-acetyltransferase: DT065_03355, DT065_03605, DT065_04005, DT065_04570, DT065_04730, DT065_10505.
5-Hydroxy-N-formylkynurenine => 5-Hydroxykynurenine. 5-Hydroxy-N-formylkynurenine + H2O <=> 5-Hydroxykynurenine + Formate (R04911, EC 3.5.1.9). Catalysed by arylformamidase: DT065_05565, kynB.
5-Hydroxyindoleacetaldehyde => 5-Hydroxyindoleacetate. 5-Hydroxyindoleacetaldehyde + NAD+ + H2O <=> 5-Hydroxyindoleacetate + H+ + NADH (R04903, EC 1.2.1.3). Catalysed by aldehyde dehydrogenase (NAD+): DT065_06055, DT065_14125, DT065_14460.

The pathway described above: Tryptophan metabolism - Salicibibacter kimchii
KEGG pathway rue00380
Class: Metabolism > Amino acid metabolism
